Solute transport > carrier-mediated transport > MFS superfamily > SP family > hexose transporter (SGB/GlcT)
Zea mays, MapMan bin assignment (PLAZA 5.0)

Identifier: 24.2.2.1.1
Parent bin: Solute transport > carrier-mediated transport > MFS superfamily > SP family

Genes assigned to this bin (4):
LOC100170248, LOC100282563, LOC103632708, LOC541809
